# Nucleotide metabolism > purines > catabolism > NSH1-NSH2 nucleoside hydrolase heterodimer > component NSH2

Organism: Marchantia polymorpha
Source: MapMan bin assignment (MapMan store resource 538)

Genes assigned to this bin (1):
- mapoly0013s0094

Identifier: 6.1.5.3.2
Parent bin: Nucleotide metabolism > purines > catabolism > NSH1-NSH2 nucleoside hydrolase heterodimer
